DIMBOA-glucoside biosynthesis

Organism: Zea mays NC358
Source: MaizeGDB_E2P2_NC358 E2P2 pathway table (computationally predicted pathway/genome database)

Identifier: PWY-6950
Synonyms: DIMBOA biosynthesis
Pathway class: Phytoalexin Biosynthesis
Linked pathways: DIMBOA-β-D-glucoside -> S-adenosyl-L-methionine + DIMBOA-β-D-glucoside => H+ + HMDBOA-Glc + S-adenosyl-L-homocysteine; DIBOA-glucoside biosynthesis
Expected taxonomic range: Magnoliopsida
Expected taxonomic range: Magnoliopsida
References: PMID 18192444, 12359519, 19577780, 10804466, 12239364

Summary (from the reference record of this pathway):
General Background Benzoxazinoids were identified in the early 1960s as secondary metabolites of the grasses (including the major agricultural crops maize (Zea mays), wheat (Triticum aestivum), and rye (Secale cereale)) that function as natural pesticides and exhibit allelopathic properties [PMID 10804466]. Benzoxazinoids are synthesized in two subfamilies of the Poaceae and sporadically in single species of the dicots [PMID 19577780]. They play an important role in defense against pests such as insects, pathogenic fungi and bacteria. The most common benzoxazinoids are DIBOA and DIMBOA. Since the aglycone benzoxazinoids are autotoxic, they are stored in glucosylated forms that have reduced chemical reactivity [PMID 10804466]. The glucosides are stored in the vacuoles [PMID 12239364]. This allows the plants to store the toxic compounds in anticipation of pathogen attacks, prompting the suggestion to name these compounds "phytoanticipins". For the sythesis of DIBOA-β-D-glucoside, please see DIBOA-glucoside biosynthesis. About This Pathway While DIBOA is the main benzoxazinoid in some plants, including barley, in most other benzoxazinoid-producing plants, such as maize, DIBOA-β-D-glucoside is further converted to DIMBOA-β-D-glucoside [PMID 19577780] by a two-step hydroxylation/methylation at position C7, catalyzed by Bx6 and Bx7, respectively [PMID 18192444]. In addition, DIMBOA-β-D-glucoside has been reported to be further methylated in maize into HMDBOA-glucoside [PMID 12359519]. HMDBOA-glucoside is relatively lipophilic amongst benzoxazinoid glucosides, a property that may affect its absorption by pathogens at the site of interaction [PMID 12359519]. A number of defense reaction elicitors (chitin and chitosan fragments, heavy metal ions such as copper and jasmonic acid) have been shown to lead to the production of HDMBOA-glucoside in wheat, maize and Job's Tears plants [PMID 11314951, 12359519].

Reaction steps:
1. DIBOA-β-D-glucoside + dioxygen + 2-oxoglutarate => TRIBOA-β-D-glucoside + succinate + CO2 (EC 1.14.11.59; RXN-6685)
   no enzyme is linked to this step in the database
2. S-adenosyl-L-methionine + TRIBOA-β-D-glucoside => DIMBOA-β-D-glucoside + S-adenosyl-L-homocysteine + H+ (EC 2.1.1.241; RXN-6687)
   enzyme: 2,4,7-trihydroxy-1,4-benzoxazin-3-one-glucoside 7-O-methyltransferase, encoded by Zm00037ab170720, Zm00037ab170730, Zm00037ab171390

Genes (3): Zm00037ab170720, Zm00037ab170730, Zm00037ab171390
